Ribosome 50S subunit in Acholeplasma laidlawii PG-8A

Genome GCF_000018785.1 (Mycoplasmota); 32 of 33 orthologous groups present.

- RplA, Ribosomal protein L1 (COG0081): ACL_RS00820 (WP_012242124.1, 230 aa)
- RplB, Ribosomal protein L2 (COG0090): ACL_RS00445 (WP_012242047.1, 276 aa)
- RplC, Ribosomal protein L3 (COG0087): ACL_RS00430 (WP_012242044.1, 212 aa)
- RplD, Ribosomal protein L4 (COG0088): ACL_RS00435 (WP_012242045.1, 207 aa)
- RplE, Ribosomal protein L5 (COG0094): ACL_RS00490 (WP_012242056.1, 180 aa)
- RplF, Ribosomal protein L6P/L9E (COG0097): ACL_RS00505 (WP_012242059.1, 179 aa)
- RplI, Ribosomal protein L9 (COG0359): ACL_RS00960 (WP_012242153.1, 818 aa)
- RplJ, Ribosomal protein L10 (COG0244): ACL_RS00825 (WP_012242125.1, 162 aa)
- RplK, Ribosomal protein L11 (COG0080): ACL_RS00815 (WP_012242123.1, 143 aa)
- RplL, Ribosomal protein L7/L12 (COG0222): ACL_RS00830 (WP_012242126.1, 123 aa)
- RplM, Ribosomal protein L13 (COG0102): ACL_RS00680 (WP_012242094.1, 142 aa)
- RplN, Ribosomal protein L14 (COG0093): ACL_RS00480 (WP_012242054.1, 122 aa)
- RplO, Ribosomal protein L15 (COG0200): ACL_RS00525 (WP_012242063.1, 146 aa)
- RplP, Ribosomal protein L16/L10AE (COG0197): ACL_RS00465 (WP_012242051.1, 138 aa)
- RplQ, Ribosomal protein L17 (COG0203): ACL_RS00570 (WP_012242072.1, 119 aa)
- RplR, Ribosomal protein L18 (COG0256): ACL_RS00510 (WP_012242060.1, 116 aa)
- RplS, Ribosomal protein L19 (COG0335): ACL_RS05875 (WP_012243117.1, 120 aa)
- RplT, Ribosomal protein L20 (COG0292): ACL_RS04160 (WP_012242786.1, 126 aa)
- RplU, Ribosomal protein L21 (COG0261): ACL_RS01810 (WP_012242315.1, 99 aa)
- RplV, Ribosomal protein L22 (COG0091): ACL_RS00455 (WP_012242049.1, 111 aa)
- RplW, Ribosomal protein L23 (COG0089): ACL_RS00440 (WP_012242046.1, 100 aa)
- RplX, Ribosomal protein L24 (COG0198): ACL_RS00485 (WP_012242055.1, 171 aa)
- RpmA, Ribosomal protein L27 (COG0211): ACL_RS01820 (WP_012242317.1, 92 aa)
- RpmB, Ribosomal protein L28 (COG0227): ACL_RS01255 (WP_012242212.1, 62 aa)
- RpmC, Ribosomal protein L29 (COG0255): ACL_RS00470 (WP_012242052.1, 62 aa)
- RpmD, Ribosomal protein L30/L7E (COG1841): ACL_RS00520 (WP_012242062.1, 57 aa)
- RpmE, Ribosomal protein L31 (COG0254): ACL_RS00290 (WP_012242030.1, 85 aa)
- RpmF, Ribosomal protein L32 (COG0333): ACL_RS02780 (WP_012242503.1, 63 aa)
- RpmG, Ribosomal protein L33 (COG0267): ACL_RS00740 (WP_012242106.1, 49 aa), ACL_RS04215 (WP_012242797.1, 49 aa)
- RpmH, Ribosomal protein L34 (COG0230): ACL_RS07090 (WP_012243355.1, 44 aa)
- RpmI, Ribosomal protein L35 (COG0291): ACL_RS04165 (WP_012242787.1, 66 aa)
- RpmJ, Ribosomal protein L36 (COG0257): ACL_RS00550 (WP_012242068.1, 38 aa)
Not found in this genome: RplY (COG1825)
